Emc4
Organism: Mus musculus (translated from human by orthology)
Identifier: Q9CZX9
Protein name: ER membrane protein complex subunit 4

Regulation collected from pathway and interaction resources:
- Ar (Androgen receptor) regulates transcription of Emc4 [HTRIdb; PMID 20610535]